Organism: Cognatishimia activa. Proteins placed by automatic annotation (unreviewed entries).

Sub-pathway: AMP from ADP
Step 1 of 1: adenylate kinase (EC 2.7.4.3). Genes: adk_1 (TA5114_00642, A0A0P1IMP5), adk_2 (TA5114_02070, A0A0P1IW46)
  AMP + ATP = 2 ADP [RHEA:12973]

Sub-pathway: AMP from adenine
Step 1 of 1: adenine phosphoribosyltransferase (EC 2.4.2.7). Genes: apt (TA5114_00842, A0A0P1J3U1)
  AMP + diphosphate = 5-phospho-alpha-D-ribose 1-diphosphate + adenine [RHEA:16609]

Pathway: AMP biosynthesis via salvage pathway (purine metabolism) in Cognatishimia activa.
